Chromatin organisation > nucleosome remodeling > SWI/SNF chromatin remodeling complexes > BAF-type modules > component BRD
Eragrostis curvula, MapMan bin assignment (PLAZA 5.0)

Identifier: 12.4.1.2.2
Parent bin: Chromatin organisation > nucleosome remodeling > SWI/SNF chromatin remodeling complexes > BAF-type modules

Genes assigned to this bin (5):
EJB05_12328 EJB05_43849 EJB05_43815 EJB05_08135 EJB05_12355
